Organism: Serinicoccus hydrothermalis. Proteins placed by automatic annotation (unreviewed entries).

Sub-pathway: 5-aminolevulinate from L-glutamyl-tRNA(Glu)
Step 1 of 2: glutamyl-tRNA reductase (EC 1.2.1.70). Genes: hemA (SGUI_1430, A0A1B1NBM4)
  (S)-4-amino-5-oxopentanoate + tRNA(Glu) + NADP(+) = L-glutamyl-tRNA(Glu) + NADPH + H(+) [RHEA:12344]
Step 2 of 2: glutamate-1-semialdehyde 2,1-aminomutase (EC 5.4.3.8). Genes: hemL (SGUI_1425, A0A1B1NBN5)
  (S)-4-amino-5-oxopentanoate = 5-aminolevulinate [RHEA:14265]

Sub-pathway: coproporphyrinogen-III from 5-aminolevulinate
Step 1 of 4: porphobilinogen synthase (EC 4.2.1.24). Genes: SGUI_1427 (A0A1B1NBL7)
  2 5-aminolevulinate = porphobilinogen + 2 H2O + H(+) [RHEA:24064]
Step 4 of 4: uroporphyrinogen decarboxylase (EC 4.1.1.37). Genes: hemE (SGUI_0522, A0A1B1N925)
  uroporphyrinogen III + 4 H(+) = coproporphyrinogen III + 4 CO2 [RHEA:19865]

Pathway: protoporphyrin-IX biosynthesis (porphyrin-containing compound metabolism) in Serinicoccus hydrothermalis.
